Organism: Colwellia psychrerythraea 34H. Proteins placed by automatic annotation (unreviewed entries).

Sub-pathway: 2-amino-4-hydroxy-6-hydroxymethyl-7,8-dihydropteridine diphosphate from 7,8-dihydroneopterin triphosphate
Step 3 of 4: dihydroneopterin aldolase (EC 4.1.2.25); 7,8-dihydroneopterin epimerase (EC 5.1.99.8). Genes: folB (CPS_4340, Q47W33)
  7,8-dihydroneopterin = 6-hydroxymethyl-7,8-dihydropterin + glycolaldehyde [RHEA:10540]
  7,8-dihydroneopterin = 7,8-dihydromonapterin [RHEA:45328]

Sub-pathway: 7,8-dihydrofolate from 2-amino-4-hydroxy-6-hydroxymethyl-7,8-dihydropteridine diphosphate and 4-aminobenzoate
Step 1 of 2: dihydropteroate synthase (EC 2.5.1.15). Genes: folP (CPS_3451, Q47YJ5)
  (7,8-dihydropterin-6-yl)methyl diphosphate + 4-aminobenzoate = 7,8-dihydropteroate + diphosphate [RHEA:19949]
Step 2 of 2: tetrahydrofolate synthase (EC 6.3.2.17); dihydrofolate synthase (EC 6.3.2.12). Genes: folC (CPS_3801, Q47XK6)
  (6S)-5,6,7,8-tetrahydrofolyl-(gamma-L-Glu)(n) + L-glutamate + ATP = (6S)-5,6,7,8-tetrahydrofolyl-(gamma-L-Glu)(n+1) + ADP + phosphate + H(+) [RHEA:10580]
  7,8-dihydropteroate + L-glutamate + ATP = 7,8-dihydrofolate + ADP + phosphate + H(+) [RHEA:23584]
  10-formyltetrahydrofolyl-(gamma-L-Glu)(n) + L-glutamate + ATP = 10-formyltetrahydrofolyl-(gamma-L-Glu)(n+1) + ADP + phosphate + H(+) [RHEA:51904]
  (6R)-5,10-methylenetetrahydrofolyl-(gamma-L-Glu)(n) + L-glutamate + ATP = (6R)-5,10-methylenetetrahydrofolyl-(gamma-L-Glu)(n+1) + ADP + phosphate + H(+) [RHEA:51912]

Sub-pathway: 5,6,7,8-tetrahydrofolate from 7,8-dihydrofolate
Step 1 of 1: dihydrofolate reductase (EC 1.5.1.3). Genes: folA (CPS_4505, Q47VL9)
  (6S)-5,6,7,8-tetrahydrofolate + NADP(+) = 7,8-dihydrofolate + NADPH + H(+) [RHEA:15009]

Not placed at a step:
Other members. Genes: folK3 (CPS_4341, Q47W32), folK2 (CPS_4311, Q47W61), folK1 (CPS_2675, Q480Y0)

Pathway: tetrahydrofolate biosynthesis (cofactor biosynthesis) in Colwellia psychrerythraea 34H.
